Organism: Homo sapiens

Components:
CBX6 (Chromobox protein homolog 6, UniProt O95503)
TRHR (Thyrotropin-releasing hormone receptor, UniProt P34981)
SCMH1 (Polycomb protein SCMH1, UniProt Q96GD3)

hu.MAP: huMAP3_05225.1
Evidence: machine learning method evidence used in automatic assertion (ECO:0008004)

Complex: Predicted complex CBX6-SCMH1-TRHR
Complex Portal accession: CPX-20435